FoF1-type ATP synthase in Erwinia amylovora ATCC 49946

Genome GCF_000027205.1 (Gammaproteobacteria); 8 of 12 orthologous groups present.

- AtpA, FoF1-type ATP synthase, alpha subunit (COG0056; EC 7.1.2.2): EAM_RS17090 (WP_004161246.1, 513 aa)
  ATP + H2O + 4 H(+)(in) = ADP + phosphate + 5 H(+)(out)
- AtpD, FoF1-type ATP synthase, beta subunit (COG0055; EC 7.1.2.2): EAM_RS17080 (WP_004161243.1, 460 aa)
  ATP + H2O + 4 H(+)(in) = ADP + phosphate + 5 H(+)(out)
- AtpG, FoF1-type ATP synthase, gamma subunit (COG0224; EC 7.1.2.2): EAM_RS17085 (WP_004163514.1, 289 aa)
  ATP + H2O + 4 H(+)(in) = ADP + phosphate + 5 H(+)(out)
- AtpH, FoF1-type ATP synthase, delta subunit (COG0712; EC 7.1.2.2): EAM_RS17095 (WP_004161248.1, 177 aa)
  ATP + H2O + 4 H(+)(in) = ADP + phosphate + 5 H(+)(out)
- AtpC, FoF1-type ATP synthase, epsilon subunit (COG0355; EC 7.1.2.2): EAM_RS17075 (WP_004161242.1, 139 aa)
  ATP + H2O + 4 H(+)(in) = ADP + phosphate + 5 H(+)(out)
- AtpB, FoF1-type ATP synthase, membrane subunit a (COG0356; EC 7.1.2.2): EAM_RS17110 (WP_004161258.1, 272 aa)
  ATP + H2O + 4 H(+)(in) = ADP + phosphate + 5 H(+)(out)
- AtpF, FoF1-type ATP synthase, membrane subunit b or b' (COG0711; EC 7.1.2.2): EAM_RS17100 (WP_004161249.1, 156 aa)
  ATP + H2O + 4 H(+)(in) = ADP + phosphate + 5 H(+)(out)
- AtpI, FoF1-type ATP synthase accessory protein AtpI (COG3312; EC 7.1.2.2): EAM_RS17115 (WP_004161259.1, 126 aa)
  ATP + H2O + 4 H(+)(in) = ADP + phosphate + 5 H(+)(out)
Not found in this genome: AtpE (COG0636), AtpZ (COG5336), Atp1 (COG5756), AtpR (COG5757)
